# ONIVA06G02210 targets (part 1 of 4)

Organism: Oryza nivara
Source: PlantRegMap
Method: promoter scan with the factor's binding motif, no further support

Genes with the motif in their promoter (7974):
EPlONIG00000000013, EPlONIG00000000027, EPlONIG00000000028, EPlONIG00000000029, EPlONIG00000000034, EPlONIG00000000036, EPlONIG00000000043, EPlONIG00000000049, EPlONIG00000000061, EPlONIG00000000086, EPlONIG00000000089, EPlONIG00000000111, EPlONIG00000000114, EPlONIG00000000119, EPlONIG00000000150, EPlONIG00000000151, EPlONIG00000000171, EPlONIG00000000175, EPlONIG00000000178, EPlONIG00000000189, EPlONIG00000000192, EPlONIG00000000199, EPlONIG00000000201, EPlONIG00000000213, EPlONIG00000000221,
EPlONIG00000000226, EPlONIG00000000265, EPlONIG00000000273, EPlONIG00000000276, EPlONIG00000000285, EPlONIG00000000288, EPlONIG00000000291, EPlONIG00000000301, EPlONIG00000000309, EPlONIG00000000323, EPlONIG00000000325, EPlONIG00000000329, EPlONIG00000000333, EPlONIG00000000342, EPlONIG00000000366, EPlONIG00000000367, EPlONIG00000000375, EPlONIG00000000384, EPlONIG00000000385, EPlONIG00000000386, EPlONIG00000000396, EPlONIG00000000405, EPlONIG00000000407, EPlONIG00000000413, EPlONIG00000000415,
EPlONIG00000000430, EPlONIG00000000437, EPlONIG00000000452, EPlONIG00000000454, EPlONIG00000000470, EPlONIG00000000473, EPlONIG00000000479, EPlONIG00000000496, EPlONIG00000000501, EPlONIG00000000523, EPlONIG00000000552, EPlONIG00000000554, EPlONIG00000000556, EPlONIG00000000565, EPlONIG00000000572, EPlONIG00000000577, EPlONIG00000000578, EPlONIG00000000590, EPlONIG00000000597, EPlONIG00000000600, EPlONIG00000000609, EPlONIG00000000619, EPlONIG00000000623, EPlONIG00000000649, EPlONIG00000000650,
EPlONIG00000000687, EPlONIG00000000688, EPlONIG00000000698, EPlONIG00000000707, EPlONIG00000000737, EPlONIG00000000742, EPlONIG00000000743, EPlONIG00000000758, EPlONIG00000000761, EPlONIG00000000773, EPlONIG00000000786, EPlONIG00000000790, EPlONIG00000000837, EPlONIG00000000843, EPlONIG00000000850, EPlONIG00000000868, EPlONIG00000000881, EPlONIG00000000883, EPlONIG00000000884, EPlONIG00000000888, EPlONIG00000000895, EPlONIG00000000896, EPlONIG00000000902, EPlONIG00000000910, EPlONIG00000000912,
EPlONIG00000000918, EPlONIG00000000919, EPlONIG00000000923, EPlONIG00000000927, EPlONIG00000000935, EPlONIG00000000937, EPlONIG00000000939, EPlONIG00000000944, EPlONIG00000000945, EPlONIG00000000955, EPlONIG00000000960, EPlONIG00000000963, EPlONIG00000000978, EPlONIG00000000979, EPlONIG00000000988, EPlONIG00000001020, EPlONIG00000001071, EPlONIG00000001072, EPlONIG00000001082, EPlONIG00000001091, EPlONIG00000001106, EPlONIG00000001116, EPlONIG00000001134, EPlONIG00000001151, EPlONIG00000001152,
EPlONIG00000001153, EPlONIG00000001163, EPlONIG00000001174, EPlONIG00000001176, EPlONIG00000001178, EPlONIG00000001179, EPlONIG00000001180, EPlONIG00000001199, EPlONIG00000001200, EPlONIG00000001203, EPlONIG00000001217, EPlONIG00000001224, EPlONIG00000001231, EPlONIG00000001239, EPlONIG00000001247, EPlONIG00000001254, EPlONIG00000001258, EPlONIG00000001261, EPlONIG00000001278, EPlONIG00000001297, EPlONIG00000001307, EPlONIG00000001313, EPlONIG00000001319, EPlONIG00000001321, EPlONIG00000001323,
EPlONIG00000001326, EPlONIG00000001328, EPlONIG00000001330, EPlONIG00000001348, EPlONIG00000001352, EPlONIG00000001364, EPlONIG00000001369, EPlONIG00000001377, EPlONIG00000001384, EPlONIG00000001398, EPlONIG00000001403, EPlONIG00000001404, EPlONIG00000001405, EPlONIG00000001409, EPlONIG00000001410, EPlONIG00000001424, EPlONIG00000001425, EPlONIG00000001452, EPlONIG00000001456, EPlONIG00000001464, EPlONIG00000001511, EPlONIG00000001516, EPlONIG00000001518, EPlONIG00000001519, EPlONIG00000001525,
EPlONIG00000001526, EPlONIG00000001535, EPlONIG00000001548, EPlONIG00000001558, EPlONIG00000001572, EPlONIG00000001575, EPlONIG00000001576, EPlONIG00000001580, EPlONIG00000001611, EPlONIG00000001618, EPlONIG00000001634, EPlONIG00000001654, EPlONIG00000001656, EPlONIG00000001672, EPlONIG00000001676, EPlONIG00000001689, EPlONIG00000001690, EPlONIG00000001697, EPlONIG00000001712, EPlONIG00000001722, EPlONIG00000001725, EPlONIG00000001726, EPlONIG00000001727, EPlONIG00000001736, EPlONIG00000001743,
EPlONIG00000001754, EPlONIG00000001757, EPlONIG00000001766, EPlONIG00000001778, EPlONIG00000001780, EPlONIG00000001793, EPlONIG00000001812, EPlONIG00000001821, EPlONIG00000001824, EPlONIG00000001838, EPlONIG00000001844, EPlONIG00000001889, EPlONIG00000001892, EPlONIG00000001910, EPlONIG00000001911, EPlONIG00000001927, EPlONIG00000001939, ONIVA01G00050, ONIVA01G00120, ONIVA01G00160, ONIVA01G00200, ONIVA01G00220, ONIVA01G00310, ONIVA01G00330, ONIVA01G00390,
ONIVA01G00420, ONIVA01G00470, ONIVA01G00500, ONIVA01G00510, ONIVA01G00550, ONIVA01G00580, ONIVA01G00590, ONIVA01G00600, ONIVA01G00610, ONIVA01G00700, ONIVA01G00710, ONIVA01G00820, ONIVA01G00850, ONIVA01G00860, ONIVA01G00890, ONIVA01G00980, ONIVA01G01000, ONIVA01G01150, ONIVA01G01170, ONIVA01G01350, ONIVA01G01360, ONIVA01G01380, ONIVA01G01390, ONIVA01G01400, ONIVA01G01410,
ONIVA01G01420, ONIVA01G01430, ONIVA01G01450, ONIVA01G01470, ONIVA01G01580, ONIVA01G01650, ONIVA01G01670, ONIVA01G01880, ONIVA01G01910, ONIVA01G01990, ONIVA01G02010, ONIVA01G02030, ONIVA01G02070, ONIVA01G02080, ONIVA01G02200, ONIVA01G02270, ONIVA01G02280, ONIVA01G02300, ONIVA01G02310, ONIVA01G02340, ONIVA01G02400, ONIVA01G02440, ONIVA01G02450, ONIVA01G02460, ONIVA01G02510,
ONIVA01G02540, ONIVA01G02580, ONIVA01G02730, ONIVA01G02890, ONIVA01G02900, ONIVA01G02990, ONIVA01G03060, ONIVA01G03110, ONIVA01G03210, ONIVA01G03260, ONIVA01G03320, ONIVA01G03370, ONIVA01G03400, ONIVA01G03430, ONIVA01G03560, ONIVA01G03600, ONIVA01G03680, ONIVA01G03800, ONIVA01G03990, ONIVA01G04020, ONIVA01G04050, ONIVA01G04130, ONIVA01G04140, ONIVA01G04150, ONIVA01G04160,
ONIVA01G04170, ONIVA01G04180, ONIVA01G04350, ONIVA01G04460, ONIVA01G04470, ONIVA01G04570, ONIVA01G04670, ONIVA01G04680, ONIVA01G04750, ONIVA01G04850, ONIVA01G04860, ONIVA01G04940, ONIVA01G05000, ONIVA01G05010, ONIVA01G05020, ONIVA01G05060, ONIVA01G05070, ONIVA01G05120, ONIVA01G05170, ONIVA01G05230, ONIVA01G05270, ONIVA01G05310, ONIVA01G05330, ONIVA01G05380, ONIVA01G05400,
ONIVA01G05420, ONIVA01G05510, ONIVA01G05610, ONIVA01G05630, ONIVA01G05640, ONIVA01G05670, ONIVA01G05810, ONIVA01G05870, ONIVA01G05900, ONIVA01G05930, ONIVA01G05960, ONIVA01G06030, ONIVA01G06040, ONIVA01G06060, ONIVA01G06110, ONIVA01G06150, ONIVA01G06190, ONIVA01G06250, ONIVA01G06270, ONIVA01G06280, ONIVA01G06290, ONIVA01G06310, ONIVA01G06350, ONIVA01G06380, ONIVA01G06440,
ONIVA01G06510, ONIVA01G06520, ONIVA01G06570, ONIVA01G06600, ONIVA01G06690, ONIVA01G06740, ONIVA01G06780, ONIVA01G06790, ONIVA01G06840, ONIVA01G06860, ONIVA01G06880, ONIVA01G06950, ONIVA01G06960, ONIVA01G06970, ONIVA01G07010, ONIVA01G07020, ONIVA01G07050, ONIVA01G07110, ONIVA01G07230, ONIVA01G07330, ONIVA01G07390, ONIVA01G07400, ONIVA01G07410, ONIVA01G07430, ONIVA01G07440,
ONIVA01G07460, ONIVA01G07490, ONIVA01G07750, ONIVA01G07780, ONIVA01G07830, ONIVA01G08030, ONIVA01G08090, ONIVA01G08100, ONIVA01G08170, ONIVA01G08190, ONIVA01G08250, ONIVA01G08260, ONIVA01G08350, ONIVA01G08410, ONIVA01G08440, ONIVA01G08460, ONIVA01G08470, ONIVA01G08500, ONIVA01G08520, ONIVA01G08610, ONIVA01G08920, ONIVA01G08970, ONIVA01G08980, ONIVA01G09050, ONIVA01G09200,
ONIVA01G09220, ONIVA01G09260, ONIVA01G09280, ONIVA01G09290, ONIVA01G09300, ONIVA01G09370, ONIVA01G09400, ONIVA01G09410, ONIVA01G09440, ONIVA01G09460, ONIVA01G09520, ONIVA01G09530, ONIVA01G09610, ONIVA01G09620, ONIVA01G09630, ONIVA01G09800, ONIVA01G09940, ONIVA01G09970, ONIVA01G09980, ONIVA01G10020, ONIVA01G10030, ONIVA01G10050, ONIVA01G10140, ONIVA01G10180, ONIVA01G10410,
ONIVA01G10510, ONIVA01G10520, ONIVA01G10540, ONIVA01G10590, ONIVA01G10700, ONIVA01G10770, ONIVA01G10810, ONIVA01G10910, ONIVA01G10950, ONIVA01G10960, ONIVA01G11010, ONIVA01G11130, ONIVA01G11140, ONIVA01G11150, ONIVA01G11190, ONIVA01G11220, ONIVA01G11280, ONIVA01G11380, ONIVA01G11390, ONIVA01G11450, ONIVA01G11500, ONIVA01G11590, ONIVA01G11660, ONIVA01G11670, ONIVA01G11710,
ONIVA01G11760, ONIVA01G11810, ONIVA01G11980, ONIVA01G12010, ONIVA01G12090, ONIVA01G12160, ONIVA01G12250, ONIVA01G12370, ONIVA01G12400, ONIVA01G12410, ONIVA01G12470, ONIVA01G12490, ONIVA01G12550, ONIVA01G12560, ONIVA01G12570, ONIVA01G12600, ONIVA01G12610, ONIVA01G12710, ONIVA01G12830, ONIVA01G12860, ONIVA01G12890, ONIVA01G12900, ONIVA01G12910, ONIVA01G12920, ONIVA01G12950,
ONIVA01G13020, ONIVA01G13060, ONIVA01G13080, ONIVA01G13090, ONIVA01G13190, ONIVA01G13210, ONIVA01G13290, ONIVA01G13310, ONIVA01G13390, ONIVA01G13400, ONIVA01G13470, ONIVA01G13480, ONIVA01G13570, ONIVA01G13700, ONIVA01G13710, ONIVA01G13740, ONIVA01G13750, ONIVA01G13810, ONIVA01G13860, ONIVA01G13890, ONIVA01G14000, ONIVA01G14010, ONIVA01G14100, ONIVA01G14110, ONIVA01G14160,
ONIVA01G14180, ONIVA01G14200, ONIVA01G14230, ONIVA01G14260, ONIVA01G14290, ONIVA01G14310, ONIVA01G14440, ONIVA01G14500, ONIVA01G14610, ONIVA01G14730, ONIVA01G14790, ONIVA01G14810, ONIVA01G14890, ONIVA01G14930, ONIVA01G14980, ONIVA01G14990, ONIVA01G15000, ONIVA01G15010, ONIVA01G15020, ONIVA01G15030, ONIVA01G15080, ONIVA01G15110, ONIVA01G15120, ONIVA01G15180, ONIVA01G15200,
ONIVA01G15210, ONIVA01G15230, ONIVA01G15280, ONIVA01G15300, ONIVA01G15320, ONIVA01G15410, ONIVA01G15420, ONIVA01G15500, ONIVA01G15560, ONIVA01G15600, ONIVA01G15630, ONIVA01G15660, ONIVA01G15760, ONIVA01G15780, ONIVA01G15820, ONIVA01G15850, ONIVA01G15930, ONIVA01G15940, ONIVA01G15950, ONIVA01G15960, ONIVA01G16040, ONIVA01G16050, ONIVA01G16070, ONIVA01G16080, ONIVA01G16140,
ONIVA01G16180, ONIVA01G16220, ONIVA01G16250, ONIVA01G16380, ONIVA01G16440, ONIVA01G16450, ONIVA01G16500, ONIVA01G16510, ONIVA01G16530, ONIVA01G16540, ONIVA01G16550, ONIVA01G16590, ONIVA01G16620, ONIVA01G16670, ONIVA01G16700, ONIVA01G16800, ONIVA01G16810, ONIVA01G16820, ONIVA01G16830, ONIVA01G16850, ONIVA01G16860, ONIVA01G16900, ONIVA01G16930, ONIVA01G16940, ONIVA01G16990,
ONIVA01G17030, ONIVA01G17110, ONIVA01G17180, ONIVA01G17230, ONIVA01G17250, ONIVA01G17270, ONIVA01G17310, ONIVA01G17350, ONIVA01G17380, ONIVA01G17400, ONIVA01G17410, ONIVA01G17450, ONIVA01G17490, ONIVA01G17670, ONIVA01G17690, ONIVA01G17700, ONIVA01G17740, ONIVA01G17750, ONIVA01G17900, ONIVA01G18000, ONIVA01G18080, ONIVA01G18110, ONIVA01G18180, ONIVA01G18240, ONIVA01G18290,
ONIVA01G18330, ONIVA01G18460, ONIVA01G18470, ONIVA01G18510, ONIVA01G18610, ONIVA01G18640, ONIVA01G18650, ONIVA01G18660, ONIVA01G18700, ONIVA01G18810, ONIVA01G18850, ONIVA01G18890, ONIVA01G18920, ONIVA01G18950, ONIVA01G18960, ONIVA01G18980, ONIVA01G18990, ONIVA01G19030, ONIVA01G19060, ONIVA01G19180, ONIVA01G19220, ONIVA01G19230, ONIVA01G19240, ONIVA01G19360, ONIVA01G19390,
ONIVA01G19430, ONIVA01G19520, ONIVA01G19540, ONIVA01G19550, ONIVA01G19650, ONIVA01G19670, ONIVA01G19720, ONIVA01G19760, ONIVA01G19780, ONIVA01G19790, ONIVA01G19800, ONIVA01G19810, ONIVA01G19820, ONIVA01G19850, ONIVA01G19920, ONIVA01G20050, ONIVA01G20080, ONIVA01G20290, ONIVA01G20320, ONIVA01G20430, ONIVA01G20450, ONIVA01G20530, ONIVA01G20540, ONIVA01G20590, ONIVA01G20620,
ONIVA01G20650, ONIVA01G20660, ONIVA01G20780, ONIVA01G20810, ONIVA01G20820, ONIVA01G20830, ONIVA01G20840, ONIVA01G20870, ONIVA01G20920, ONIVA01G20950, ONIVA01G20970, ONIVA01G20980, ONIVA01G21040, ONIVA01G21070, ONIVA01G21090, ONIVA01G21280, ONIVA01G21300, ONIVA01G21360, ONIVA01G21480, ONIVA01G21590, ONIVA01G21620, ONIVA01G21630, ONIVA01G21640, ONIVA01G21660, ONIVA01G21670,
ONIVA01G21680, ONIVA01G21780, ONIVA01G21790, ONIVA01G21850, ONIVA01G22100, ONIVA01G22270, ONIVA01G22490, ONIVA01G22510, ONIVA01G22540, ONIVA01G22560, ONIVA01G22570, ONIVA01G22580, ONIVA01G22640, ONIVA01G22680, ONIVA01G22710, ONIVA01G22760, ONIVA01G22770, ONIVA01G22810, ONIVA01G22820, ONIVA01G22830, ONIVA01G22840, ONIVA01G22850, ONIVA01G22890, ONIVA01G22930, ONIVA01G22990,
ONIVA01G23070, ONIVA01G23120, ONIVA01G23140, ONIVA01G23150, ONIVA01G23190, ONIVA01G23200, ONIVA01G23340, ONIVA01G23360, ONIVA01G23370, ONIVA01G23460, ONIVA01G23490, ONIVA01G23510, ONIVA01G23570, ONIVA01G23670, ONIVA01G23750, ONIVA01G23820, ONIVA01G23870, ONIVA01G23880, ONIVA01G23920, ONIVA01G23970, ONIVA01G23980, ONIVA01G23990, ONIVA01G24010, ONIVA01G24020, ONIVA01G24060,
ONIVA01G24070, ONIVA01G24080, ONIVA01G24110, ONIVA01G24150, ONIVA01G24190, ONIVA01G24210, ONIVA01G24220, ONIVA01G24280, ONIVA01G24320, ONIVA01G24350, ONIVA01G24470, ONIVA01G24480, ONIVA01G24550, ONIVA01G24720, ONIVA01G24780, ONIVA01G24820, ONIVA01G24830, ONIVA01G24870, ONIVA01G24880, ONIVA01G25010, ONIVA01G25020, ONIVA01G25270, ONIVA01G25310, ONIVA01G25330, ONIVA01G25440,
ONIVA01G25450, ONIVA01G25650, ONIVA01G25710, ONIVA01G25800, ONIVA01G25810, ONIVA01G25830, ONIVA01G25860, ONIVA01G25900, ONIVA01G25920, ONIVA01G25950, ONIVA01G25960, ONIVA01G26030, ONIVA01G26080, ONIVA01G26090, ONIVA01G26160, ONIVA01G26170, ONIVA01G26220, ONIVA01G26300, ONIVA01G26310, ONIVA01G26330, ONIVA01G26410, ONIVA01G26490, ONIVA01G26520, ONIVA01G26600, ONIVA01G26690,
ONIVA01G26700, ONIVA01G26880, ONIVA01G26920, ONIVA01G26940, ONIVA01G26950, ONIVA01G26980, ONIVA01G26990, ONIVA01G27050, ONIVA01G27070, ONIVA01G27110, ONIVA01G27130, ONIVA01G27210, ONIVA01G27300, ONIVA01G27310, ONIVA01G27460, ONIVA01G27490, ONIVA01G27680, ONIVA01G27720, ONIVA01G27840, ONIVA01G27950, ONIVA01G28070, ONIVA01G28120, ONIVA01G28150, ONIVA01G28400, ONIVA01G28410,
ONIVA01G28420, ONIVA01G28460, ONIVA01G28470, ONIVA01G28580, ONIVA01G28590, ONIVA01G28700, ONIVA01G28740, ONIVA01G28780, ONIVA01G28790, ONIVA01G28860, ONIVA01G28930, ONIVA01G29050, ONIVA01G29120, ONIVA01G29140, ONIVA01G29170, ONIVA01G29220, ONIVA01G29260, ONIVA01G29270, ONIVA01G29280, ONIVA01G29300, ONIVA01G29390, ONIVA01G29410, ONIVA01G29420, ONIVA01G29430, ONIVA01G29490,
ONIVA01G29530, ONIVA01G29840, ONIVA01G29890, ONIVA01G29940, ONIVA01G29980, ONIVA01G30060, ONIVA01G30080, ONIVA01G30090, ONIVA01G30120, ONIVA01G30180, ONIVA01G30200, ONIVA01G30260, ONIVA01G30270, ONIVA01G30290, ONIVA01G30340, ONIVA01G30420, ONIVA01G30440, ONIVA01G30470, ONIVA01G30480, ONIVA01G30530, ONIVA01G30560, ONIVA01G30580, ONIVA01G30590, ONIVA01G30610, ONIVA01G30670,
ONIVA01G30740, ONIVA01G30760, ONIVA01G30770, ONIVA01G30850, ONIVA01G30950, ONIVA01G31010, ONIVA01G31020, ONIVA01G31030, ONIVA01G31040, ONIVA01G31060, ONIVA01G31210, ONIVA01G31250, ONIVA01G31340, ONIVA01G31380, ONIVA01G31490, ONIVA01G31500, ONIVA01G31590, ONIVA01G31660, ONIVA01G31750, ONIVA01G31880, ONIVA01G31950, ONIVA01G32180, ONIVA01G32200, ONIVA01G32240, ONIVA01G32280,
ONIVA01G32400, ONIVA01G32500, ONIVA01G32530, ONIVA01G32550, ONIVA01G32560, ONIVA01G32590, ONIVA01G32600, ONIVA01G32620, ONIVA01G32640, ONIVA01G32660, ONIVA01G32680, ONIVA01G32700, ONIVA01G32770, ONIVA01G32780, ONIVA01G32790, ONIVA01G32800, ONIVA01G32880, ONIVA01G32890, ONIVA01G32910, ONIVA01G33000, ONIVA01G33030, ONIVA01G33110, ONIVA01G33160, ONIVA01G33210, ONIVA01G33310,
ONIVA01G33340, ONIVA01G33350, ONIVA01G33470, ONIVA01G33570, ONIVA01G33610, ONIVA01G33650, ONIVA01G33700, ONIVA01G33720, ONIVA01G33740, ONIVA01G33820, ONIVA01G33870, ONIVA01G33880, ONIVA01G33920, ONIVA01G34080, ONIVA01G34090, ONIVA01G34270, ONIVA01G34280, ONIVA01G34290, ONIVA01G34320, ONIVA01G34420, ONIVA01G34540, ONIVA01G34620, ONIVA01G34640, ONIVA01G34650, ONIVA01G34720,
ONIVA01G34740, ONIVA01G34760, ONIVA01G34790, ONIVA01G34810, ONIVA01G34880, ONIVA01G34920, ONIVA01G35090, ONIVA01G35110, ONIVA01G35120, ONIVA01G35220, ONIVA01G35270, ONIVA01G35310, ONIVA01G35330, ONIVA01G35340, ONIVA01G35550, ONIVA01G35580, ONIVA01G35590, ONIVA01G35660, ONIVA01G35710, ONIVA01G35730, ONIVA01G35750, ONIVA01G35790, ONIVA01G35880, ONIVA01G35910, ONIVA01G35950,
ONIVA01G35970, ONIVA01G36040, ONIVA01G36110, ONIVA01G36160, ONIVA01G36190, ONIVA01G36200, ONIVA01G36220, ONIVA01G36230, ONIVA01G36270, ONIVA01G36290, ONIVA01G36330, ONIVA01G36500, ONIVA01G36540, ONIVA01G36550, ONIVA01G36580, ONIVA01G36620, ONIVA01G36660, ONIVA01G36730, ONIVA01G36780, ONIVA01G36820, ONIVA01G36830, ONIVA01G36880, ONIVA01G36890, ONIVA01G37020, ONIVA01G37080,
ONIVA01G37090, ONIVA01G37100, ONIVA01G37130, ONIVA01G37140, ONIVA01G37160, ONIVA01G37190, ONIVA01G37200, ONIVA01G37230, ONIVA01G37290, ONIVA01G37320, ONIVA01G37330, ONIVA01G37440, ONIVA01G37460, ONIVA01G37470, ONIVA01G37540, ONIVA01G37560, ONIVA01G37720, ONIVA01G37730, ONIVA01G37760, ONIVA01G37810, ONIVA01G37830, ONIVA01G37840, ONIVA01G37850, ONIVA01G37900, ONIVA01G37950,
ONIVA01G37970, ONIVA01G38020, ONIVA01G38060, ONIVA01G38140, ONIVA01G38180, ONIVA01G38200, ONIVA01G38270, ONIVA01G38290, ONIVA01G38420, ONIVA01G38500, ONIVA01G38550, ONIVA01G38570, ONIVA01G38620, ONIVA01G38650, ONIVA01G38710, ONIVA01G38800, ONIVA01G38850, ONIVA01G39050, ONIVA01G39100, ONIVA01G39140, ONIVA01G39150, ONIVA01G39180, ONIVA01G39230, ONIVA01G39260, ONIVA01G39290,
ONIVA01G39370, ONIVA01G39510, ONIVA01G39530, ONIVA01G39580, ONIVA01G39640, ONIVA01G39670, ONIVA01G39770, ONIVA01G39870, ONIVA01G39990, ONIVA01G40000, ONIVA01G40150, ONIVA01G40290, ONIVA01G40340, ONIVA01G40370, ONIVA01G40600, ONIVA01G40700, ONIVA01G40850, ONIVA01G40970, ONIVA01G41070, ONIVA01G41130, ONIVA01G41190, ONIVA01G41340, ONIVA01G41400, ONIVA01G41600, ONIVA01G41610,
ONIVA01G41630, ONIVA01G41660, ONIVA01G41670, ONIVA01G41690, ONIVA01G41790, ONIVA01G41950, ONIVA01G42090, ONIVA01G42100, ONIVA01G42120, ONIVA01G42140, ONIVA01G42160, ONIVA01G42210, ONIVA01G42290, ONIVA01G42330, ONIVA01G42360, ONIVA01G42430, ONIVA01G42520, ONIVA01G42550, ONIVA01G42600, ONIVA01G42640, ONIVA01G42700, ONIVA01G42720, ONIVA01G42740, ONIVA01G42770, ONIVA01G43090,
ONIVA01G43200, ONIVA01G43260, ONIVA01G43270, ONIVA01G43340, ONIVA01G43350, ONIVA01G43360, ONIVA01G43420, ONIVA01G43430, ONIVA01G43650, ONIVA01G43660, ONIVA01G43670, ONIVA01G43680, ONIVA01G43690, ONIVA01G43700, ONIVA01G43880, ONIVA01G43930, ONIVA01G44010, ONIVA01G44120, ONIVA01G44140, ONIVA01G44160, ONIVA01G44190, ONIVA01G44340, ONIVA01G44400, ONIVA01G44480, ONIVA01G44550,
ONIVA01G44560, ONIVA01G44600, ONIVA01G44620, ONIVA01G44650, ONIVA01G44670, ONIVA01G44740, ONIVA01G44780, ONIVA01G44840, ONIVA01G44860, ONIVA01G44880, ONIVA01G44990, ONIVA01G45020, ONIVA01G45160, ONIVA01G45180, ONIVA01G45290, ONIVA01G45310, ONIVA01G45330, ONIVA01G45340, ONIVA01G45420, ONIVA01G45450, ONIVA01G45530, ONIVA01G45590, ONIVA01G45700, ONIVA01G45710, ONIVA01G45720,
ONIVA01G45820, ONIVA01G45830, ONIVA01G45940, ONIVA01G45950, ONIVA01G45980, ONIVA01G46080, ONIVA01G46090, ONIVA01G46100, ONIVA01G46110, ONIVA01G46120, ONIVA01G46130, ONIVA01G46140, ONIVA01G46160, ONIVA01G46190, ONIVA01G46210, ONIVA01G46240, ONIVA01G46250, ONIVA01G46260, ONIVA01G46270, ONIVA01G46280, ONIVA01G46370, ONIVA01G46380, ONIVA01G46460, ONIVA01G46530, ONIVA01G46540,
ONIVA01G46610, ONIVA01G46640, ONIVA01G46780, ONIVA01G46810, ONIVA01G46960, ONIVA01G46980, ONIVA01G47020, ONIVA01G47030, ONIVA01G47070, ONIVA01G47100, ONIVA01G47140, ONIVA01G47150, ONIVA01G47160, ONIVA01G47170, ONIVA01G47180, ONIVA01G47200, ONIVA01G47250, ONIVA01G47260, ONIVA01G47310, ONIVA01G47380, ONIVA01G47410, ONIVA01G47460, ONIVA01G47470, ONIVA01G47530, ONIVA01G47560,
ONIVA01G47590, ONIVA01G47630, ONIVA01G47700, ONIVA01G47720, ONIVA01G47730, ONIVA01G47740, ONIVA01G47800, ONIVA01G47920, ONIVA01G47930, ONIVA01G47980, ONIVA01G47990, ONIVA01G48010, ONIVA01G48030, ONIVA01G48080, ONIVA01G48130, ONIVA01G48160, ONIVA01G48180, ONIVA01G48220, ONIVA01G48310, ONIVA01G48350, ONIVA01G48370, ONIVA01G48430, ONIVA01G48470, ONIVA01G48510, ONIVA01G48560,
ONIVA01G48590, ONIVA01G48620, ONIVA01G48640, ONIVA01G48700, ONIVA01G48730, ONIVA01G48750, ONIVA01G48790, ONIVA01G48920, ONIVA01G49000, ONIVA01G49070, ONIVA01G49140, ONIVA01G49160, ONIVA01G49200, ONIVA01G49230, ONIVA01G49260, ONIVA01G49340, ONIVA01G49350, ONIVA01G49370, ONIVA01G49390, ONIVA01G49440, ONIVA01G49450, ONIVA01G49530, ONIVA01G49640, ONIVA01G49650, ONIVA01G49860,
ONIVA01G49880, ONIVA01G49930, ONIVA01G50040, ONIVA01G50060, ONIVA01G50120, ONIVA01G50180, ONIVA01G50260, ONIVA01G50280, ONIVA01G50290, ONIVA01G50320, ONIVA01G50340, ONIVA01G50360, ONIVA01G50420, ONIVA01G50450, ONIVA01G50490, ONIVA01G50500, ONIVA01G50590, ONIVA01G50630, ONIVA01G50740, ONIVA01G50760, ONIVA01G50780, ONIVA01G50860, ONIVA01G50900, ONIVA01G51020, ONIVA01G51030,
ONIVA01G51040, ONIVA01G51070, ONIVA01G51150, ONIVA01G51190, ONIVA01G51220, ONIVA01G51240, ONIVA01G51330, ONIVA01G51340, ONIVA01G51350, ONIVA01G51510, ONIVA01G51550, ONIVA01G51570, ONIVA01G51610, ONIVA01G51710, ONIVA01G51750, ONIVA01G51760, ONIVA01G51780, ONIVA01G51790, ONIVA01G51800, ONIVA01G51830, ONIVA01G51840, ONIVA01G51860, ONIVA01G51950, ONIVA01G51960, ONIVA01G51980,
ONIVA01G52010, ONIVA01G52060, ONIVA01G52070, ONIVA01G52090, ONIVA01G52130, ONIVA01G52140, ONIVA01G52160, ONIVA02G00020, ONIVA02G00070, ONIVA02G00080, ONIVA02G00100, ONIVA02G00110, ONIVA02G00120, ONIVA02G00160, ONIVA02G00170, ONIVA02G00180, ONIVA02G00250, ONIVA02G00300, ONIVA02G00330, ONIVA02G00340, ONIVA02G00500, ONIVA02G00520, ONIVA02G00540, ONIVA02G00670, ONIVA02G00680,
ONIVA02G00900, ONIVA02G00930, ONIVA02G00940, ONIVA02G00970, ONIVA02G00980, ONIVA02G01050, ONIVA02G01060, ONIVA02G01130, ONIVA02G01200, ONIVA02G01240, ONIVA02G01280, ONIVA02G01310, ONIVA02G01450, ONIVA02G01520, ONIVA02G01530, ONIVA02G01670, ONIVA02G01730, ONIVA02G01740, ONIVA02G01820, ONIVA02G01830, ONIVA02G01870, ONIVA02G01920, ONIVA02G02070, ONIVA02G02080, ONIVA02G02180,
ONIVA02G02240, ONIVA02G02400, ONIVA02G02430, ONIVA02G02510, ONIVA02G02630, ONIVA02G02670, ONIVA02G02720, ONIVA02G02740, ONIVA02G02750, ONIVA02G02770, ONIVA02G02870, ONIVA02G02890, ONIVA02G02900, ONIVA02G02930, ONIVA02G03000, ONIVA02G03020, ONIVA02G03030, ONIVA02G03080, ONIVA02G03100, ONIVA02G03160, ONIVA02G03180, ONIVA02G03190, ONIVA02G03210, ONIVA02G03240, ONIVA02G03380,
ONIVA02G03400, ONIVA02G03470, ONIVA02G03580, ONIVA02G03710, ONIVA02G03760, ONIVA02G03770, ONIVA02G03860, ONIVA02G03870, ONIVA02G03930, ONIVA02G04000, ONIVA02G04020, ONIVA02G04050, ONIVA02G04330, ONIVA02G04420, ONIVA02G04460, ONIVA02G04510, ONIVA02G04520, ONIVA02G04800, ONIVA02G04870, ONIVA02G04880, ONIVA02G04890, ONIVA02G04980, ONIVA02G04990, ONIVA02G05000, ONIVA02G05150,
ONIVA02G05160, ONIVA02G05270, ONIVA02G05300, ONIVA02G05390, ONIVA02G05400, ONIVA02G05430, ONIVA02G05440, ONIVA02G05470, ONIVA02G05590, ONIVA02G05600, ONIVA02G05620, ONIVA02G05710, ONIVA02G05750, ONIVA02G05770, ONIVA02G05860, ONIVA02G05870, ONIVA02G05900, ONIVA02G05940, ONIVA02G05950, ONIVA02G06000, ONIVA02G06070, ONIVA02G06090, ONIVA02G06130, ONIVA02G06140, ONIVA02G06150,
ONIVA02G06160, ONIVA02G06170, ONIVA02G06210, ONIVA02G06250, ONIVA02G06310, ONIVA02G06360, ONIVA02G06490, ONIVA02G06550, ONIVA02G06560, ONIVA02G06580, ONIVA02G06610, ONIVA02G06640, ONIVA02G06650, ONIVA02G06660, ONIVA02G06670, ONIVA02G06710, ONIVA02G06760, ONIVA02G06820, ONIVA02G06880, ONIVA02G06950, ONIVA02G06960, ONIVA02G06970, ONIVA02G07030, ONIVA02G07040, ONIVA02G07060,
ONIVA02G07070, ONIVA02G07090, ONIVA02G07100, ONIVA02G07110, ONIVA02G07200, ONIVA02G07230, ONIVA02G07260, ONIVA02G07360, ONIVA02G07370, ONIVA02G07390, ONIVA02G07540, ONIVA02G07570, ONIVA02G07590, ONIVA02G07700, ONIVA02G07710, ONIVA02G07730, ONIVA02G07820, ONIVA02G07850, ONIVA02G07860, ONIVA02G07960, ONIVA02G08020, ONIVA02G08040, ONIVA02G08060, ONIVA02G08100, ONIVA02G08110,
ONIVA02G08130, ONIVA02G08210, ONIVA02G08230, ONIVA02G08270, ONIVA02G08280, ONIVA02G08300, ONIVA02G08330, ONIVA02G08340, ONIVA02G08370, ONIVA02G08560, ONIVA02G08610, ONIVA02G08660, ONIVA02G08670, ONIVA02G08710, ONIVA02G08790, ONIVA02G08820, ONIVA02G08840, ONIVA02G08930, ONIVA02G09050, ONIVA02G09110, ONIVA02G09120, ONIVA02G09150, ONIVA02G09160, ONIVA02G09170, ONIVA02G09180,
ONIVA02G09230, ONIVA02G09240, ONIVA02G09300, ONIVA02G09460, ONIVA02G09480, ONIVA02G09490, ONIVA02G09540, ONIVA02G09550, ONIVA02G09600, ONIVA02G09650, ONIVA02G09830, ONIVA02G09840, ONIVA02G09890, ONIVA02G09910, ONIVA02G09960, ONIVA02G10050, ONIVA02G10060, ONIVA02G10120, ONIVA02G10130, ONIVA02G10160, ONIVA02G10170, ONIVA02G10180, ONIVA02G10290, ONIVA02G10360, ONIVA02G10400,
ONIVA02G10430, ONIVA02G10470, ONIVA02G10520, ONIVA02G10530, ONIVA02G10540, ONIVA02G10590, ONIVA02G10620, ONIVA02G10650, ONIVA02G10800, ONIVA02G10920, ONIVA02G10980, ONIVA02G10990, ONIVA02G11000, ONIVA02G11110, ONIVA02G11130, ONIVA02G11170, ONIVA02G11310, ONIVA02G11380, ONIVA02G11410, ONIVA02G11460, ONIVA02G11470, ONIVA02G11480, ONIVA02G11590, ONIVA02G11610, ONIVA02G11620,
ONIVA02G11670, ONIVA02G11780, ONIVA02G11880, ONIVA02G11890, ONIVA02G11910, ONIVA02G11930, ONIVA02G11950, ONIVA02G12010, ONIVA02G12020, ONIVA02G12070, ONIVA02G12090, ONIVA02G12100, ONIVA02G12110, ONIVA02G12120, ONIVA02G12130, ONIVA02G12190, ONIVA02G12250, ONIVA02G12290, ONIVA02G12320, ONIVA02G12350, ONIVA02G12380, ONIVA02G12450, ONIVA02G12460, ONIVA02G12480, ONIVA02G12500,
ONIVA02G12620, ONIVA02G12660, ONIVA02G12760, ONIVA02G12810, ONIVA02G12830, ONIVA02G12860, ONIVA02G12910, ONIVA02G12940, ONIVA02G13020, ONIVA02G13080, ONIVA02G13120, ONIVA02G13270, ONIVA02G13320, ONIVA02G13390, ONIVA02G13610, ONIVA02G13700, ONIVA02G13720, ONIVA02G13790, ONIVA02G13800, ONIVA02G13870, ONIVA02G13910, ONIVA02G13920, ONIVA02G13930, ONIVA02G13960, ONIVA02G13980,
ONIVA02G13990, ONIVA02G14040, ONIVA02G14080, ONIVA02G14150, ONIVA02G14180, ONIVA02G14240, ONIVA02G14290, ONIVA02G14320, ONIVA02G14410, ONIVA02G14440, ONIVA02G14480, ONIVA02G14570, ONIVA02G14580, ONIVA02G14720, ONIVA02G14770, ONIVA02G14800, ONIVA02G14840, ONIVA02G14890, ONIVA02G14900, ONIVA02G14930, ONIVA02G15000, ONIVA02G15040, ONIVA02G15090, ONIVA02G15120, ONIVA02G15140,
ONIVA02G15150, ONIVA02G15190, ONIVA02G15270, ONIVA02G15290, ONIVA02G15310, ONIVA02G15320, ONIVA02G15350, ONIVA02G15360, ONIVA02G15390, ONIVA02G15430, ONIVA02G15500, ONIVA02G15510, ONIVA02G15520, ONIVA02G15550, ONIVA02G15560, ONIVA02G15590, ONIVA02G15600, ONIVA02G15610, ONIVA02G15620, ONIVA02G15630, ONIVA02G15710, ONIVA02G15750, ONIVA02G15790, ONIVA02G15880, ONIVA02G15930,
ONIVA02G15940, ONIVA02G16030, ONIVA02G16130, ONIVA02G16140, ONIVA02G16240, ONIVA02G16250, ONIVA02G16260, ONIVA02G16290, ONIVA02G16340, ONIVA02G16350, ONIVA02G16370, ONIVA02G16460, ONIVA02G16680, ONIVA02G16690, ONIVA02G16720, ONIVA02G16740, ONIVA02G16750, ONIVA02G16770, ONIVA02G16790, ONIVA02G16800, ONIVA02G16820, ONIVA02G16840, ONIVA02G16890, ONIVA02G17060, ONIVA02G17080,
ONIVA02G17100, ONIVA02G17110, ONIVA02G17150, ONIVA02G17160, ONIVA02G17310, ONIVA02G17360, ONIVA02G17380, ONIVA02G17390, ONIVA02G17430, ONIVA02G17440, ONIVA02G17470, ONIVA02G17540, ONIVA02G17550, ONIVA02G17640, ONIVA02G17650, ONIVA02G17660, ONIVA02G17730, ONIVA02G17770, ONIVA02G17800, ONIVA02G17870, ONIVA02G17880, ONIVA02G17890, ONIVA02G17980, ONIVA02G17990, ONIVA02G18060,
ONIVA02G18070, ONIVA02G18140, ONIVA02G18150, ONIVA02G18170, ONIVA02G18190, ONIVA02G18220, ONIVA02G18240, ONIVA02G18610, ONIVA02G18620, ONIVA02G18630, ONIVA02G18640, ONIVA02G18650, ONIVA02G18690, ONIVA02G18700, ONIVA02G18780, ONIVA02G18800, ONIVA02G18830, ONIVA02G18940, ONIVA02G18950, ONIVA02G18960, ONIVA02G18970, ONIVA02G19020, ONIVA02G19070, ONIVA02G19190, ONIVA02G19250,
ONIVA02G19260, ONIVA02G19270, ONIVA02G19320, ONIVA02G19330, ONIVA02G19350, ONIVA02G19390, ONIVA02G19400, ONIVA02G19450, ONIVA02G19460, ONIVA02G19510, ONIVA02G19540, ONIVA02G19600, ONIVA02G19660, ONIVA02G19710, ONIVA02G19740, ONIVA02G19810, ONIVA02G19850, ONIVA02G19910, ONIVA02G19920, ONIVA02G19960, ONIVA02G19980, ONIVA02G19990, ONIVA02G20000, ONIVA02G20060, ONIVA02G20070,
ONIVA02G20080, ONIVA02G20110, ONIVA02G20170, ONIVA02G20180, ONIVA02G20210, ONIVA02G20220, ONIVA02G20270, ONIVA02G20320, ONIVA02G20330, ONIVA02G20390, ONIVA02G20430, ONIVA02G20460, ONIVA02G20470, ONIVA02G20500, ONIVA02G20510, ONIVA02G20520, ONIVA02G20540, ONIVA02G20590, ONIVA02G20660, ONIVA02G20670, ONIVA02G20690, ONIVA02G20700, ONIVA02G20730, ONIVA02G20760, ONIVA02G20820,
ONIVA02G20910, ONIVA02G20940, ONIVA02G20990, ONIVA02G21000, ONIVA02G21010, ONIVA02G21020, ONIVA02G21050, ONIVA02G21100, ONIVA02G21120, ONIVA02G21400, ONIVA02G21440, ONIVA02G21450, ONIVA02G21460, ONIVA02G21490, ONIVA02G21500, ONIVA02G21530, ONIVA02G21580, ONIVA02G21690, ONIVA02G21770, ONIVA02G21830, ONIVA02G21840, ONIVA02G21860, ONIVA02G21880, ONIVA02G22000, ONIVA02G22030,
ONIVA02G22060, ONIVA02G22070, ONIVA02G22100, ONIVA02G22190, ONIVA02G22220, ONIVA02G22230, ONIVA02G22250, ONIVA02G22300, ONIVA02G22310, ONIVA02G22330, ONIVA02G22350, ONIVA02G22370, ONIVA02G22390, ONIVA02G22400, ONIVA02G22540, ONIVA02G22560, ONIVA02G22590, ONIVA02G22610, ONIVA02G22640, ONIVA02G22670, ONIVA02G22760, ONIVA02G22810, ONIVA02G22850, ONIVA02G22860, ONIVA02G22900,
ONIVA02G22930, ONIVA02G22960, ONIVA02G22980, ONIVA02G23000, ONIVA02G23070, ONIVA02G23100, ONIVA02G23110, ONIVA02G23120, ONIVA02G23170, ONIVA02G23180, ONIVA02G23390, ONIVA02G23450, ONIVA02G23470, ONIVA02G23480, ONIVA02G23570, ONIVA02G23590, ONIVA02G23600, ONIVA02G23680, ONIVA02G23690, ONIVA02G23700, ONIVA02G23810, ONIVA02G23870, ONIVA02G23920, ONIVA02G23980, ONIVA02G24000,
ONIVA02G24040, ONIVA02G24080, ONIVA02G24090, ONIVA02G24320, ONIVA02G24340, ONIVA02G24370, ONIVA02G24520, ONIVA02G24530, ONIVA02G24540, ONIVA02G24760, ONIVA02G24870, ONIVA02G24930, ONIVA02G25020, ONIVA02G25110, ONIVA02G25210, ONIVA02G25220, ONIVA02G25230, ONIVA02G25240, ONIVA02G25280, ONIVA02G25320, ONIVA02G25370, ONIVA02G25520, ONIVA02G25650, ONIVA02G25690, ONIVA02G25770,
ONIVA02G25780, ONIVA02G25790, ONIVA02G25930, ONIVA02G25960, ONIVA02G26000, ONIVA02G26020, ONIVA02G26190, ONIVA02G26200, ONIVA02G26240, ONIVA02G26330, ONIVA02G26350, ONIVA02G26360, ONIVA02G26370, ONIVA02G26580, ONIVA02G26600, ONIVA02G26610, ONIVA02G26680, ONIVA02G26720, ONIVA02G26770, ONIVA02G26790, ONIVA02G26920, ONIVA02G26950, ONIVA02G26960, ONIVA02G26980, ONIVA02G27000,
ONIVA02G27030, ONIVA02G27120, ONIVA02G27210, ONIVA02G27230, ONIVA02G27240, ONIVA02G27470, ONIVA02G27500, ONIVA02G27560, ONIVA02G27570, ONIVA02G27580, ONIVA02G27600, ONIVA02G27610, ONIVA02G27620, ONIVA02G27660, ONIVA02G27680, ONIVA02G27710, ONIVA02G27750, ONIVA02G27800, ONIVA02G27830, ONIVA02G27840, ONIVA02G28010, ONIVA02G28090, ONIVA02G28120, ONIVA02G28130, ONIVA02G28200,
ONIVA02G28240, ONIVA02G28330, ONIVA02G28380, ONIVA02G28420, ONIVA02G28430, ONIVA02G28470, ONIVA02G28500, ONIVA02G28530, ONIVA02G28540, ONIVA02G28560, ONIVA02G28580, ONIVA02G28590, ONIVA02G28620, ONIVA02G28640, ONIVA02G28770, ONIVA02G28820, ONIVA02G28840, ONIVA02G28860, ONIVA02G28880, ONIVA02G28910, ONIVA02G28940, ONIVA02G28960, ONIVA02G28980, ONIVA02G29070, ONIVA02G29210,
ONIVA02G29220, ONIVA02G29270, ONIVA02G29380, ONIVA02G29390, ONIVA02G29500, ONIVA02G29560, ONIVA02G29610, ONIVA02G29640, ONIVA02G29650, ONIVA02G29830, ONIVA02G29840, ONIVA02G29850, ONIVA02G29970, ONIVA02G30020, ONIVA02G30100, ONIVA02G30250, ONIVA02G30320, ONIVA02G30350, ONIVA02G30480, ONIVA02G30520, ONIVA02G30630, ONIVA02G30650, ONIVA02G30680, ONIVA02G30780, ONIVA02G30810
